Organism: Mus musculus. Proteins placed by automatic annotation (unreviewed entries).

Sub-pathway: UDP-alpha-D-xylose from UDP-alpha-D-glucuronate
Step 1 of 1: UDP-glucuronate decarboxylase (EC 4.1.1.35). Genes: Uxs1 (D3YUF9)
  UDP-alpha-D-glucuronate + H(+) = UDP-alpha-D-xylose + CO2 [RHEA:23916]

Not placed at a step:
Other members. Genes: Uxs1 (A0A0J9YUC7)

Pathway: UDP-alpha-D-xylose biosynthesis (nucleotide-sugar biosynthesis) in Mus musculus.
